Oxidative Phosphorylation in Haloferax mediterranei ATCC 33500
Subsystem of KBase model GCF_000306765.2, a genome-scale metabolic model of Haloferax mediterranei ATCC 33500. It holds 10 reactions and 19 genes.
The model file names no subsystems; reactions are grouped by the subsystem or pathway that their identifiers have in BiGG, VMH, KEGG or MetaCyc, so a group may be only a fragment of its pathway.

1. hydrogenase (ubiquinone-8: 2 protons) (rxn10118_c0), EC 1.18.99.1
   2 H+ [cytosol] + H2 [cytosol] + Ubiquinone-8 [cytosol] → 2 H+ [extracellular space] + Ubiquinol-8 [cytosol]
   Genes: HFX_RS02085

2. succinate dehyrdogenase (rxn10126_c0)
   FADH2 + Ubiquinone-8 → FAD + H+ + Ubiquinol-8  (cytosol)
   Genes: (HFX_RS09430 and HFX_RS09435) or HFX_RS09425

3. quinone reductase (rxn08976_c0), EC 1.6.5.2, 1.6.5.3
   NADH + H+ + 2-Demethylmenaquinone 8 → NAD + 2-Demethylmenaquinol 8  (cytosol)
   Genes: HFX_RS08020 and HFX_RS07275

4. NADH dehydrogenase (demethylmenaquinone-8 & 2.8 protons) (rxn10124_c0), EC 1.6.5.3
   NADH [cytosol] + 3.8 H+ [cytosol] + 2-Demethylmenaquinone 8 [cytosol] ⇌ NAD [cytosol] + 2.8 H+ [extracellular space] + 2-Demethylmenaquinol 8 [cytosol]
   Genes: HFX_RS18075 and HFX_RS18355

5. Nitrate reductase (Ubiquinol-8) (rxn10120_c0), EC 1.7.99.4
   2 H+ [cytosol] + Nitrate [cytosol] + Ubiquinol-8 [cytosol] → H2O [cytosol] + 2 H+ [extracellular space] + Nitrite [cytosol] + Ubiquinone-8 [cytosol]
   Genes: nasA [HFX_RS13485] or (narG [HFX_RS15950] and narH [HFX_RS15945]) or HFX_RS15940

6. Nitrate reductase (Menaquinol-8) (rxn10121_c0)
   2 H+ [cytosol] + Nitrate [cytosol] + Menaquinol 8 [cytosol] ⇌ H2O [cytosol] + 2 H+ [extracellular space] + Nitrite [cytosol] + Menaquinone 8 [cytosol]
   Genes: nasA [HFX_RS13485] or (narH [HFX_RS15945] and narG [HFX_RS15950]) or HFX_RS15940

7. NADH dehydrogenase (menaquinone-8 & 0 protons) (rxn08971_c0), EC 1.6.5.3
   NADH + H+ + Menaquinone 8 → NAD + Menaquinol 8  (cytosol)
   Genes: HFX_RS08020 and HFX_RS07275

8. cytochrome oxidase bd (menaquinol-8: 2 protons) (rxn10806_c0)
   0.5 O2 [cytosol] + 2 H+ [cytosol] + Menaquinol 8 [cytosol] → H2O [cytosol] + 2 H+ [extracellular space] + Menaquinone 8 [cytosol]
   Genes: (HFX_RS15960 and HFX_RS03935) or HFX_RS02085 or HFX_RS15965 or HFX_RS02080 or sdhC [HFX_RS09420]

9. NADH dehydrogenase (menaquinone-8 & 2 protons) (rxn10123_c0), EC 1.6.5.3
   NADH [cytosol] + 3 H+ [cytosol] + Menaquinone 8 [cytosol] → NAD [cytosol] + 2 H+ [extracellular space] + Menaquinol 8 [cytosol]
   Genes: HFX_RS18075 and HFX_RS18355

10. glycerol-3-phosphate dehydrogenase (menaquinone-8) (rxn08557_c0), EC 1.1.99.5
   Glycerol-3-phosphate + Menaquinone 8 → Glycerone-phosphate + Menaquinol 8  (cytosol)
   Genes: glpB [HFX_RS07830] and glpA [HFX_RS07825]

Genes: HFX_RS02085, HFX_RS09430, HFX_RS09435, HFX_RS09425, HFX_RS08020, HFX_RS07275, HFX_RS18075, HFX_RS18355, glpB, glpA, nasA, narH, narG, HFX_RS15940, HFX_RS15960, HFX_RS03935, HFX_RS15965, HFX_RS02080, sdhC